Organism: Homo sapiens
Category: Metabolic

## Description
(9E)-7-Hydroxydodec-9-enoylcarnitine is an acylcarnitine. The general role of acylcarnitines is to transport acyl-groups, organic acids and fatty acids, from the cytoplasm into the mitochondria so that they can be broken down to produce energy. As part of this process, (9E)-7-hydroxydodec-9-enoic acid is first transported into the cell via the long-chain fatty acid transport protein 1 (FATP1). Once inside the cell it undergoes a reaction to form an acyl-CoA derivative called (9E)-7-hydroxydodec-9-enoyl-CoA. This reaction is facilitated by the long-chain fatty-acid CoA ligase 1 protein, which adds a CoA moiety to appropriate acyl groups. Many acyl-CoA groups will then further react with other zwitterionic compounds such as carnitine (to form acylcarnitines) and amino acids (to form acyl amides). The carnitine needed to form acylcarnitines inside the cell is transported into the cell by the organic cation/carnitine transporter 2. In forming an acylcarnitine derivative, (9E)-7-hydroxydodec-9-enoyl-CoA reacts with L-carnitine to form (9E)-7-hydroxydodec-9-enoylcarnitine. This reaction is catalyzed by carnitine O-palmitoyltransferase. This enzyme resides in the mitochondrial outer membrane. While this reaction takes place, the (9E)-7-hydroxydodec-9-enoylcarnitine is moved into the mitochondrial intermembrane space. Following the reaction, the newly synthesized acylcarnitine is transported into the mitochondrial matrix by a mitochondrial carnitine/acylcarnitine carrier protein found in the mitochondrial inner membrane. Once in the matrix, (9E)-7-hydroxydodec-9-enoylcarnitine can react with the carnitine O-palmitoyltransferase 2 enzyme found in the mitochondrial inner membrane to once again form (9E)-7-hydroxydodec-9-enoyl-CoA and L-carnitine. (9E)-7-Hydroxydodec-9-enoyl-CoA then enters into the mitochondrial beta-oxidation pathway to form aceytl-CoA. Acetyl-CoA can go on to enter the TCA cycle, or it can react with L-carnitine to form L-acetylcarnitine in a reaction catalyzed by Carnitine O-acetyltransferase. This reaction can occur in both directions, and L-acetylcarnitine and CoA can react to form acetyl-CoA and L-carnitine in certain circumstances. Finally, acetyl-CoA in the cytosol can be catalyzed by acetyl-CoA carboxylase 1 to form malonyl-CoA, which inhibits the action of carnitine O-palmitoyltransferase 1, thereby preventing (9E)-7-hydroxydodec-9-enoylcarnitine from forming and thereby preventing it from being transported into the mitochondria.

## Proteins
Carnitine O-palmitoyltransferase 1, liver isoform (CPT1A, P50416); Long-chain fatty acid transport protein 1 (SLC27A1, Q6PCB7); Mitochondrial carnitine/acylcarnitine carrier protein (SLC25A20, O43772); Long-chain-fatty-acid--CoA ligase 1 (ACSL1, P33121); Acetyl-CoA carboxylase 1 (ACACA, Q13085); Malonyl-CoA decarboxylase, mitochondrial (MLYCD, O95822); Carnitine O-palmitoyltransferase 2, mitochondrial (CPT2, P23786); Carnitine O-acetyltransferase (CRAT, P43155); Transporter

## Genes in the diagram
SLC22A5

## Compounds and other labels in the diagram
Acetyl-CoA; Adenosine monophosphate; Adenosine triphosphate; Biotin; Carbon dioxide; Coenzyme A; Fatty Acids; L-Acetylcarnitine; L-Carnitine; Magnesium; Malonyl-CoA; Manganese; Pyrophosphate

## Reactions among these elements
1. Malonyl-CoA => Acetyl-CoA + Carbon dioxide; catalyst: Malonyl-CoA decarboxylase, mitochondrial (MLYCD)
2. Acetyl-CoA + L-Carnitine <=> L-Acetylcarnitine + Coenzyme A; catalyst: Carnitine O-acetyltransferase (CRAT)
3. L-Acetylcarnitine + L-Carnitine => Acetyl-CoA + Coenzyme A; catalyst: Carnitine O-acetyltransferase (CRAT)
4. Acetyl-CoA => Malonyl-CoA; catalyst: Acetyl-CoA carboxylase 1 (ACACA)

## References
PMID 1607358, PMID 8584017, PMID 14702039, PMID 12189492, PMID 7892212

Pathway: Acylcarnitine (9E)-7-Hydroxydodec-9-enoylcarnitine (SMP0124016, PW125472)